# Ascorbate and aldarate metabolism - Fusarium verticillioides
KEGG pathway fvr00053
Organism: Fusarium verticillioides (Eukaryotes > Fungi > Ascomycetes > Sordariomycetes)
Derived from the reference map by orthology, which does not show that the pathway is active here.
Class: Metabolism > Carbohydrate metabolism

## UDP-GlcA/GalA biosynthesis, UDP-Glc => UDP-GlcA => UDP-GalA (module M00999, complete in this genome)
Step 1: UDP-glucose => UDP-glucuronate. UDP-glucose + H2O + 2 NAD+ <=> UDP-glucuronate + 2 NADH + 2 H+ (R00286, EC 1.1.1.22). Catalysed by UDPglucose 6-dehydrogenase: FVEG_10421.
Step 2: UDP-glucuronate <=> UDP-D-galacturonate (R01385, EC 5.1.3.6). Catalysed by UDP-glucuronate 4-epimerase: FVEG_11906.

## Ascorbate biosynthesis, animals, glucose-1P => ascorbate (module M00129, partly present)
Step 1: D-Glucose 1-phosphate => UDP-glucose. UTP + D-Glucose 1-phosphate <=> Diphosphate + UDP-glucose (R00289, EC 2.7.7.9). Catalysed by UTP--glucose-1-phosphate uridylyltransferase: FVEG_00978.
Step 2: UDP-glucose => UDP-glucuronate. Reaction R00286 (FVEG_10421), as in step 1 of module M00999.
Step 3: UDP-glucuronate <=> beta-D-Glucuronoside. Reaction R01383. No gene is listed for this step.
Step 4: beta-D-Glucuronoside => D-Glucuronate. H2O + beta-D-Glucuronoside <=> D-Glucuronate + Alcohol (R01478, EC 3.2.1.31). Catalysed by beta-glucuronidase: FVEG_04304.
Step 5: D-Glucuronate <=> L-Gulonate. L-Gulonate + NADP+ <=> D-Glucuronate + NADPH + H+ (R01481, EC 1.1.1.2). Catalysed by alcohol dehydrogenase (NADP+): FVEG_03354, FVEG_05504, FVEG_06629, FVEG_09785.
Step 6: L-Gulonate <=> L-Gulono-1,4-lactone. L-Gulono-1,4-lactone + H2O <=> L-Gulonate (R02933, EC 3.1.1.17). Catalysed by gluconolactonase: FVEG_03063, FVEG_10940, FVEG_12910.
Step 7: L-Gulono-1,4-lactone => Ascorbate. L-Gulono-1,4-lactone + Oxygen <=> L-xylo-Hexulonolactone + Hydrogen peroxide (R03184, EC 1.1.3.8). Catalysed by L-gulonolactone oxidase: FVEG_13531. Then: Ascorbate <=> L-xylo-Hexulonolactone (R00647). Non-enzymatic. Alternatively: L-Gulono-1,4-lactone + Oxygen <=> Ascorbate + Hydrogen peroxide (R10053, EC 1.1.3.8). Catalysed by L-gulonolactone oxidase: FVEG_13531.

## Further reactions
* myo-Inositol => D-Glucuronate. myo-Inositol + Oxygen <=> D-Glucuronate + H2O (R01184, EC 1.13.99.1). Catalysed by inositol oxygenase: FVEG_08943.
* D-Glucuronolactone <=> D-Glucarate. D-Glucuronolactone + NAD+ + 2 H2O <=> D-Glucarate + NADH + H+ (R02957, EC 1.2.1.3). Catalysed by aldehyde dehydrogenase (NAD+): FVEG_00151, FVEG_00585, FVEG_00853, FVEG_01702, FVEG_04346, FVEG_04396, FVEG_06508, FVEG_07427, FVEG_09411, FVEG_10377, FVEG_11973, FVEG_13243.
* D-Glucarate <=> 5-Dehydro-4-deoxy-D-glucarate. D-Glucarate <=> 5-Dehydro-4-deoxy-D-glucarate + H2O (R02752, EC 4.2.1.40). Catalysed by glucarate dehydratase: FVEG_08810.
* 2,5-Dioxopentanoate <=> 2-Oxoglutarate. 2,5-Dioxopentanoate + NADP+ + H2O <=> 2-Oxoglutarate + NADPH + H+ (R00264, EC 1.2.1.3). Catalysed by aldehyde dehydrogenase (NAD+): FVEG_00151, FVEG_00585, FVEG_00853, FVEG_01702, FVEG_04346, FVEG_04396, FVEG_06508, FVEG_07427, FVEG_09411, FVEG_10377, FVEG_11973, FVEG_13243.
* D-Glucarate <=> 2-Dehydro-3-deoxy-D-glucarate. D-Glucarate <=> 2-Dehydro-3-deoxy-D-glucarate + H2O (R08056, EC 4.2.1.40). Catalysed by glucarate dehydratase: FVEG_08810.
* D-Arabinose <=> D-Arabinono-1,4-lactone. D-Arabinose + NAD+ <=> D-Arabinono-1,4-lactone + NADH + H+ (R01574, EC 1.1.1.116). Catalysed by D-arabinose 1-dehydrogenase: FVEG_12547.
* D-Arabinono-1,4-lactone => Dehydro-D-arabinono-1,4-lactone. D-Arabinono-1,4-lactone + Oxygen <=> Dehydro-D-arabinono-1,4-lactone + Hydrogen peroxide (R02715, EC 1.1.3.37). Catalysed by D-arabinono-1,4-lactone oxidase: FVEG_01967.

## Compounds on the reference map, across all species
Pyruvate; 2-Oxoglutarate; UDP-glucose; Ascorbate; GDP-mannose; myo-Inositol; UDP-glucuronate; D-Glucuronate; D-Arabinose; D-Xylulose 5-phosphate; L-Arabinose; D-Galacturonate; 2,5-Dioxopentanoate; L-Arabinonate; D-Tagaturonate; UDP-D-galacturonate; 3-Dehydro-L-gulonate; D-Arabinono-1,4-lactone; 5-Dehydro-4-deoxy-D-glucarate; 2-Dehydro-3-deoxy-L-arabinonate; L-Gulonate; D-Glucarate; D-Arabinonate; D-Galactarate; L-Gulono-1,4-lactone; Monodehydroascorbate; L-Ribulose 5-phosphate; L-Arabinono-1,4-lactone; L-Galactono-1,4-lactone; 2-Hydroxy-3-oxopropanoate; Threonate; L-Galactose; GDP-L-galactose; D-Glucuronolactone; beta-D-Glucuronoside; 3-Dehydro-L-threonate; L-xylo-Hexulonolactone; L-Xylulose 5-phosphate; 2-Dehydro-3-deoxy-D-xylonate; 2-Dehydro-3-deoxy-D-glucarate; 1-Phospho-alpha-D-galacturonate; (4R,5S)-4,5,6-Trihydroxy-2,3-dioxohexanoate; D-Glucuronate 1-phosphate; L-Xylonate; L-Lyxonate; Dehydroascorbate; Dehydro-D-arabinono-1,4-lactone; 3-Dehydro-L-gulonate 6-phosphate; L-Gulose; L-Gulose 1-phosphate; GDP-L-gulose; beta-L-Galactose 1-phosphate; L-Galactonate; L-Ascorbate 6-phosphate; D-Galactaro-1,5-lactone; D-Galactaro-1,4-lactone; L-Galactono-1,5-lactone

## Modules complete in this genome
* UDP-GlcA/GalA biosynthesis, UDP-Glc => UDP-GlcA => UDP-GalA (M00999)

## Related pathways
* Citrate cycle (TCA cycle); Pentose and glucuronate interconversions; Fructose and mannose metabolism; Amino sugar and nucleotide sugar metabolism; Glyoxylate and dicarboxylate metabolism
